EMBL GEMs Pedobacter psychrophilus CCM 8644: Nucleotide Metabolism
Organism: Pedobacter psychrophilus CCM 8644
3 reactions and 3 genes.
The model file names no subsystems; reactions are grouped by the subsystem or pathway that their identifiers have in BiGG, VMH, KEGG or MetaCyc, so a group may be only a fragment of its pathway.

1. Adenylate kinase (Inorganic triphosphate), EC 2.7.4.3
   AMP + Inorganic triphosphate <-> ADP + Diphosphate  (cytosol)
   Genes: WP_068823401.1

2. CMP deaminase, EC 3.5.4.12
   CMP + H+ + H2O -> Ammonium + UMP  (cytosol)
   Genes: WP_068820577.1

3. CTP synthase  NH3, EC 6.3.4.2
   ATP + Ammonium + UTP -> ADP + CTP + 2 H+ + Phosphate  (cytosol)
   Genes: WP_068822507.1

Genes: WP_068823401.1, WP_068820577.1, WP_068822507.1